# Mycolic acid biosynthesis - Methylobacterium radiotolerans
KEGG pathway mrd00074
Organism: Methylobacterium radiotolerans (Prokaryotes > Bacteria > Alphaproteobacteria > Methylobacterium)
Projected from a reference pathway through KEGG orthologs, so not all of it need apply to this organism.
Class: Metabolism > Lipid metabolism

Reactions
* Malonyl-CoA + Acyl-carrier protein => Malonyl-[acyl-carrier protein]. Malonyl-CoA + Acyl-carrier protein <=> CoA + Malonyl-[acyl-carrier protein] (R01626, EC 2.3.1.39). Catalysed by [acyl-carrier-protein] S-malonyltransferase: Mrad2831_0172, Mrad2831_1896.
* Apo-[acyl-carrier protein] => Acyl-carrier protein. CoA + Apo-[acyl-carrier protein] <=> Adenosine 3',5'-bisphosphate + Acyl-carrier protein (R01625, EC 2.7.8.7). Catalysed by holo-[acyl-carrier protein] synthase: Mrad2831_3457.

Other genes on the map
* Mrad2831_1898: acyl carrier protein [K02078]
